MapMan bin: Redox homeostasis > enzymatic reactive oxygen scavenging > superoxide dismutase activities
Species: Daucus carota
Database: MapMan bin assignment (PLAZA 5.0)
Identifier: 10.2.1
Parent bin: Redox homeostasis > enzymatic reactive oxygen scavenging
Child terms with annotated genes: Redox homeostasis > enzymatic reactive oxygen scavenging > superoxide dismutase activities > iron superoxide dismutase (FSD) (2); Redox homeostasis > enzymatic reactive oxygen scavenging > superoxide dismutase activities > manganese superoxide dismutase (MSD) (2); Redox homeostasis > enzymatic reactive oxygen scavenging > superoxide dismutase activities > copper/zinc superoxide dismutase (CSD) (5); Redox homeostasis > enzymatic reactive oxygen scavenging > superoxide dismutase activities > copper chaperone (CCS) (1)

Redox homeostasis > enzymatic reactive oxygen scavenging > superoxide dismutase activities > iron superoxide dismutase (FSD) (2):
- DCAR_002604
- DCAR_018066

Redox homeostasis > enzymatic reactive oxygen scavenging > superoxide dismutase activities > manganese superoxide dismutase (MSD) (2):
DCAR_010472, DCAR_019807

Redox homeostasis > enzymatic reactive oxygen scavenging > superoxide dismutase activities > copper/zinc superoxide dismutase (CSD) (5):
DCAR_002436 DCAR_003297 DCAR_015506 DCAR_017048 DCAR_030571

Redox homeostasis > enzymatic reactive oxygen scavenging > superoxide dismutase activities > copper chaperone (CCS) (1):
- DCAR_006775
